Phosphonate and phosphinate metabolism in Bianquea renquensis
Subsystem of 2763661.3 (emmamglass/ProbioticsAndWomensHealth), a genome-scale metabolic model of Bianquea renquensis. It holds 4 reactions and 4 genes.
The model file names no subsystems; reactions are grouped by the subsystem or pathway that their identifiers have in BiGG, VMH, KEGG or MetaCyc, so a group may be only a fragment of its pathway.
Gene identifiers with a prefix, such as ols:Olsu_0592, appear to be sequence matches in KEGG and can belong to other species.

1. acetyl-CoA:demethylphosphinothricin N-acetyltransferase, EC 2.3.1.-, 2.3.1.183
   Demethylphosphinothricin + Acetyl-CoA ⇌ N-Adpt + CoA + H+  (cytosol)
   Genes: ag:CAA35093

2. N-acetyldemethylphosphinothricin:L-alanine:L-alanine ligase(AMP-forming)
   N-Adpt + H2O + 3 ATP + 2 L-Alanine ⇌ N-Acetyldemethylphosphinothricin tripeptide + 3 PPi + 3 AMP + 6 H+  (cytosol)
   Genes: ag:CAJ14037

3. 3-phosphonopyruvate carboxy-lyase, EC 4.1.1.82
   3-Phosphonopyruvate + H+ → Phosphonoacetaldehyde + CO2  (cytosol)
   Genes: ols:Olsu_0592

4. Phosphoenolpyruvate 2,3-phosphonomutase, EC 5.4.2.9
   3-Phosphonopyruvate → Phosphoenolpyruvate + H+  (cytosol)
   Genes: pcc:PCC21_005010

Genes: ag:CAA35093, ols:Olsu_0592, pcc:PCC21_005010, ag:CAJ14037